Pathway: beta-Lactam resistance - Limnobaculum parvum
KEGG pathway lpv01501
Organism: Limnobaculum parvum (Prokaryotes > Bacteria > Enterobacteria > Limnobaculum)
Genes are placed on KEGG's reference pathway by orthology. The organism may not use every step.
Class: Human Diseases > Drug resistance: antimicrobial

## Interactions and regulation (reference wiring, genes placed by orthology)
  HYN51_05160 [ompF] activates beta-Lactam antibiotics.
  beta-Lactam antibiotics inhibits mrcA, HYN51_03525 [mrdA], HYN51_05670 [ftsI] and the complex of HYN51_04195 [acrB] + HYN51_04190 [acrA] + HYN51_01220 [tolC]/HYN51_06825 [tolC].
  beta-Lactam antibiotics indirectly activates ampG.
  ampG indirectly activates HYN51_00530 [nagZ].

## Genes
  HYN51_05160: hypothetical protein [K09476]
  ampG (HYN51_15195): muropeptide transporter AmpG [K08218]
  HYN51_00530: beta-N-acetylhexosaminidase [K01207; EC 3.2.1.52]
  HYN51_03605: RNA ligase RtcB family protein [K18148]
  HYN51_04190: efflux RND transporter periplasmic adaptor subunit [K03585]
  HYN51_04195: hydrophobe/amphiphile efflux-1 family RND transporter [K18138]
  HYN51_01220: TolC family protein [K12340]
  HYN51_06825: outer membrane channel protein TolC [K12340]
  mrcA (HYN51_08385): PBP1A family penicillin-binding protein [K05366; EC 2.4.99.28, 3.4.16.4]
  HYN51_03525: penicillin-binding protein 2 [K05515; EC 3.4.16.4]
  HYN51_05670: peptidoglycan glycosyltransferase FtsI [K03587; EC 3.4.16.4]
